TRNA-queuosine biosynthesis in Algoriphagus ornithinivorans

Class: tRNA modification. Proteins placed by automatic annotation (unreviewed entries).

Member: tRNA-guanosine(34) preQ1 transglycosylase (EC 2.4.2.29). Genes: tgt (SAMN04488519_108198, A0A1I5ICP8)
  7-aminomethyl-7-carbaguanine + guanosine(34) in tRNA = 7-aminomethyl-7-carbaguanosine(34) in tRNA + guanine [RHEA:24104]
Member: S-adenosylmethionine:tRNA ribosyltransferase-isomerase (EC 2.4.99.17). Genes: queA (SAMN04488519_107173, A0A1I5HPU0), queA (SAMN04488519_108130, A0A1I5I8P6)
  7-aminomethyl-7-carbaguanosine(34) in tRNA + S-adenosyl-L-methionine = epoxyqueuosine(34) in tRNA + adenine + L-methionine + 2 H(+) [RHEA:32155]
Member: epoxyqueuosine reductase (EC 1.17.99.6). Genes: queG (SAMN04488519_105233, A0A1I5G8A7)
  epoxyqueuosine(34) in tRNA + AH2 = queuosine(34) in tRNA + A + H2O [RHEA:32159]
